Glycine cleavage in Sutcliffiella cohnii DSM 6307

Genome GCF_002250055.1 (Bacilli); 5 of 5 orthologous groups present.

- GcvP1, Glycine cleavage system protein P (pyridoxal-binding), N-terminal domain (COG0403; EC 1.4.4.2): BC6307_RS14910 (WP_066416496.1, 448 aa)
  N(6)-[(R)-lipoyl]-L-lysyl-[glycine-cleavage complex H protein] + glycine + H(+) = N(6)-[(R)-S(8)-aminomethyldihydrolipoyl]-L-lysyl-[glycine-cleavage complex H protein] + CO2
- GcvP2, Glycine cleavage system protein P (pyridoxal-binding), C-terminal domain (COG1003; EC 1.4.4.2): BC6307_RS14905 (WP_066416497.1, 488 aa)
  N(6)-[(R)-lipoyl]-L-lysyl-[glycine-cleavage complex H protein] + glycine + H(+) = N(6)-[(R)-S(8)-aminomethyldihydrolipoyl]-L-lysyl-[glycine-cleavage complex H protein] + CO2
- GcvT, Glycine cleavage system protein T (aminomethyltransferase) (COG0404; EC 2.1.2.10): BC6307_RS14915 (WP_066416494.1, 367 aa)
  N(6)-[(R)-S(8)-aminomethyldihydrolipoyl]-L-lysyl-[protein] + (6S)-5,6,7,8-tetrahydrofolate = N(6)-[(R)-dihydrolipoyl]-L-lysyl-[protein] + (6R)-5,10-methylene-5,6,7,8-tetrahydrofolate + NH4(+)
- GcvH, Glycine cleavage system protein H (lipoate-binding) (COG0509): BC6307_RS18870 (WP_066420639.1, 127 aa)
- Lpd, Dihydrolipoyl dehydrogenase (COG1249; EC 1.8.1.4): BC6307_RS11205 (WP_066419372.1, 483 aa), BC6307_RS13440 (WP_066420043.1, 470 aa), BC6307_RS14600 (WP_066412988.1, 473 aa)
  N(6)-[(R)-dihydrolipoyl]-L-lysyl-[protein] + NAD(+) = N(6)-[(R)-lipoyl]-L-lysyl-[protein] + NADH + H(+)
